FMN biosynthesis in Anser cygnoides

Class: Cofactor biosynthesis. Proteins placed by automatic annotation (unreviewed entries).

Sub-pathway: FMN from riboflavin (ATP route)
Step 1 of 1: riboflavin kinase (EC 2.7.1.26). Genes: LOC106044168 (A0A8B9DKE1)
  riboflavin + ATP = FMN + ADP + H(+) [RHEA:14357]

Not placed at a step:
Other members. Genes: ENSACDG00005007018.1 (A0A8B9DPR0)
